676766396 targets (part 2 of 2)
Sisymbrium irio, PlantRegMap

Method: promoter scan with the factor's binding motif, no further support

Genes with the motif in their promoter, continued:
676747842, 676737376, 676782486, 676781928, 676789202, 676708710, 676716036, 676764542, 676752662, 676771272, 676791628, 676697842, 676779838, 676790700, 676733820, 676759798, 676758072, 676718042, 676759664, 676735664, 676775008, 676791070, 676765018, 676739870, 676739376,
676732696, 676706140, 676726122, 676712390, 676744906, 676780004, 676789618, 676738324, 676766094, 676726236, 676780888, 676749452, 676727280, 676774578, 676717474, 676742652, 676758684, 676724460, 676704970, 676782220, 676728142, 676782006, 676747100, 676739224, 676708334,
676780866, 676756170, 676786070, 676768258, 676744110, 676753446, 676739890, 676791744, 676790110, 676734900, 676748270, 676776700, 676730954, 676700706, 676765866, 676765592, 676758970, 676745100, 676777804, 676735928, 676729726, 676711154, 676735660, 676736836, 676737334,
676718086, 676794492, 676747648, 676775522, 676740188, 676776170, 676721300, 676728612, 676791776, 676732674, 676785728, 676704022, 676739684, 676714718, 676772996, 676787388, 676740818, 676729830, 676777524, 676769320, 676761180, 676714132, 676772332, 676729004, 676716720,
676710856, 676782366, 676787828, 676721854, 676754950, 676762830, 676791976, 676706366, 676745696, 676762574, 676700230, 676751110, 676695160, 676711038, 676729704, 676770214, 676776600, 676754898, 676760904, 676768128, 676778924, 676774818, 676754724, 676726022, 676746096,
676706160, 676791650, 676764632, 676726034, 676735632, 676751840, 676759530, 676749226, 676720698, 676754378, 676732766, 676732178, 676771488, 676734856, 676705198, 676782000, 676783890, 676722948, 676723388, 676727584, 676704228, 676776664, 676710686, 676785186, 676728124,
676771940, 676731196, 676766854, 676758188, 676764392, 676786812, 676727150, 676713842, 676736548, 676787796, 676742824, 676793890, 676743798, 676739834, 676758688, 676739542, 676707854, 676761518, 676720262, 676749746, 676713716, 676781584, 676705612, 676760784, 676746568,
676736174, 676776602, 676727222, 676724174, 676782446, 676785432, 676756230, 676760406, 676787906, 676708130, 676760860, 676761574, 676713082, 676720572, 676757434, 676727632, 676792002, 676748502, 676741344, 676791396, 676717508, 676794128, 676703070, 676707526, 676726682,
676758936, 676764462, 676777506, 676732526, 676771452, 676791030, 676720606, 676749626, 676752484, 676771110, 676733148, 676789318, 676759204, 676752132, 676750370, 676751620, 676733578, 676764630, 676752346, 676740646, 676752646, 676790490, 676766452, 676794124, 676760340,
676707556, 676727650, 676758752, 676747204, 676765024, 676737740, 676740926, 676721848, 676760028, 676742396, 676778024, 676751574, 676767472, 676700188, 676711216, 676786086, 676780624, 676713392, 676711702, 676771172, 676741958, 676744898, 676749400, 676759230, 676793336,
676779110, 676746070, 676708416, 676737102, 676773156, 676774140, 676707810, 676792192, 676753722, 676765002, 676764806, 676708468, 676774878, 676729634, 676762476, 676708444, 676723854, 676746758, 676716086, 676742552, 676736530, 676760034, 676745384, 676727976, 676717712,
676729922, 676724566, 676758932, 676771420, 676759746, 676772266, 676735978, 676774352, 676794982, 676737294, 676710786, 676788062, 676775906, 676768162, 676729222, 676760712, 676794466, 676781920, 676756842, 676773310, 676772164, 676744550, 676717710, 676757996, 676755526,
676750720, 676740256, 676716238, 676751466, 676788840, 676778694, 676740222, 676710608, 676707674, 676781350, 676743924, 676770554, 676742296, 676774658, 676726968, 676747832, 676791844, 676748872, 676774278, 676789154, 676783892, 676695766, 676781752, 676757312, 676740574,
676739498, 676760628, 676741918, 676720590, 676723518, 676715374, 676756730, 676725890, 676784004, 676750124, 676781134, 676785548, 676703074, 676762752, 676769624, 676716016, 676733828, 676741136, 676739482, 676739176, 676769712, 676751206, 676747584, 676773016, 676742564,
676728760, 676760896, 676745412, 676768280, 676727656, 676763924, 676790208, 676743680, 676782296, 676724750, 676787622, 676714446, 676736424, 676726068, 676761822, 676706214, 676736934, 676785606, 676788006, 676702254, 676785522, 676763446, 676716272, 676785608, 676773500,
676759722, 676751986, 676784634, 676727846, 676714352, 676737202, 676717524, 676779054, 676775124, 676713704, 676702610, 676774914, 676704546, 676741446, 676747390, 676781168, 676711032, 676725580, 676759606, 676732184, 676775122, 676705552, 676785566, 676744966, 676745178,
676764854, 676739892, 676756420, 676711970, 676748534, 676707138, 676728010, 676729368, 676721612, 676708858, 676727246, 676753748, 676764376, 676773944, 676748842, 676781924, 676764286, 676709114, 676732280, 676764304, 676705964, 676781644, 676743332, 676746898, 676782678,
676704142, 676762154, 676780482, 676710646, 676716656, 676751748, 676735480, 676732372, 676743040, 676744232, 676713382, 676740072, 676715426, 676790440, 676752284, 676732506, 676698362, 676730436, 676697490, 676723028, 676727440, 676703282, 676722864, 676734002, 676705628,
676730054, 676753626, 676710070, 676762104, 676752514, 676761328, 676771750, 676791694, 676764628, 676731246, 676779104, 676734686, 676699904, 676788448, 676721306, 676732244, 676730774, 676749606, 676752516, 676730946, 676750236, 676715868, 676711988, 676749288, 676707082,
676736216, 676744688, 676720616, 676727626, 676720498, 676737474, 676756522, 676737830, 676746616, 676741776, 676760924, 676784100, 676725342, 676723820, 676752904, 676768490, 676745694, 676746690, 676759420, 676776618, 676792012, 676734604, 676735488, 676770456, 676787164,
676742432, 676782292, 676729212, 676791644, 676777772, 676713230, 676756988, 676734848, 676758124, 676728884, 676733562, 676713244, 676724674, 676780306, 676723188, 676743568, 676758570, 676778736, 676753760, 676740122, 676786072, 676759942, 676728212, 676723472, 676795046,
676748184, 676780170, 676708294, 676758216, 676748776, 676704380, 676762378, 676716370, 676705434, 676742832, 676771584, 676757052, 676725198, 676762688, 676722938, 676733452, 676757144, 676790770, 676739528, 676779382, 676772162, 676740184, 676758696, 676761106, 676737734,
676727672, 676746692, 676741792, 676745546, 676720820, 676746532, 676790654, 676733140, 676782372, 676728112, 676763104, 676734328, 676744570, 676726160, 676747702, 676774566, 676697936, 676794198, 676791036, 676735658, 676771786, 676713734, 676789970, 676764424, 676760752,
676763286, 676707680, 676743994, 676766172, 676780382, 676709518, 676729256, 676721942, 676737616, 676792388, 676771700, 676793160, 676728776, 676789458, 676752070, 676775664, 676739130, 676741088, 676791526, 676709378, 676772156, 676769348, 676794214, 676705420, 676759784,
676789316, 676712260, 676780128, 676761484, 676733266, 676741198, 676716546, 676784542, 676731132, 676712696, 676733454, 676731320, 676765784, 676739584, 676728908, 676793486, 676786204, 676741414, 676791778, 676702198, 676724610, 676739348, 676708274, 676730346, 676722470,
676743558, 676758194, 676713226, 676703160, 676783676, 676723634, 676742322, 676752204, 676727046, 676779068, 676735118, 676748940, 676776594, 676754332, 676706496, 676740446, 676782358, 676718530, 676740284, 676781580, 676731018, 676761110, 676750046, 676727214, 676763208,
676733902, 676755490, 676758758, 676756390, 676753214, 676727218, 676749270, 676703400, 676738628, 676794396, 676773594, 676706578, 676733398, 676740628, 676770282, 676748386, 676739942, 676749988, 676781428, 676732862, 676737244, 676765388, 676763818, 676704498, 676752412,
676748074, 676713648, 676744526, 676763050, 676731298, 676736430, 676713850, 676748116, 676738032, 676720626, 676725126, 676793300, 676700330, 676735520, 676781726, 676742132, 676753820, 676758062, 676736376, 676732702, 676783614, 676697516, 676716918, 676773822, 676726380,
676735924, 676719176, 676773272, 676752870, 676755970, 676766290, 676729454, 676706524, 676719468, 676751842, 676781164, 676756438, 676738098, 676731072, 676765316, 676697518, 676734910, 676781716, 676768398, 676773284, 676742696, 676757410, 676773358, 676769452, 676724526,
676725774, 676765930, 676779834, 676701392, 676725588, 676763700, 676766888, 676784538, 676779326, 676766718, 676711112, 676713916, 676784728, 676709978, 676755800, 676710042, 676711202, 676731078, 676748960, 676733524, 676725636, 676727942, 676793092, 676770364, 676712500,
676719346, 676711806, 676786658, 676725976, 676703928, 676783600, 676791806, 676788712, 676790614, 676775352, 676776240, 676788296, 676792758, 676792684, 676759602, 676753552, 676787538, 676790142, 676715288, 676762052, 676728538, 676748894, 676776128, 676706774, 676728604,
676709328, 676723330, 676752760, 676773294, 676784458, 676724524, 676715364, 676696448, 676747862, 676742214, 676718126, 676751394, 676725512, 676763640, 676721402, 676737414, 676759956, 676711708, 676757212, 676728522, 676729856, 676717622, 676779692, 676781022, 676794062,
676791426, 676769094, 676728304, 676761456, 676740804, 676777038, 676748220, 676743540, 676728642, 676754004, 676763304, 676733478, 676750166, 676769108, 676757118, 676786554, 676788538, 676752344, 676788888, 676744282, 676788908, 676790996, 676772372, 676717424, 676778032,
676712784, 676764824, 676722930, 676756826, 676756780, 676776958, 676772862, 676733132, 676782770, 676759658, 676710592, 676789668, 676707172, 676777548, 676781090, 676794104, 676730384, 676739392, 676737798, 676743056, 676753702, 676741354, 676764804, 676723496, 676711034,
676718178, 676785828, 676773792, 676759728, 676789210, 676787558, 676727914, 676754576, 676706158, 676781944, 676762874, 676755636, 676720402, 676790928, 676725738, 676709760, 676785930, 676742912, 676721960, 676711114, 676778182, 676758342, 676764256, 676745042, 676764246,
676735920, 676740460, 676751618, 676784612, 676766056, 676729992, 676763084, 676748548, 676759928, 676781930, 676767434, 676699104, 676761150, 676792502, 676756108, 676734602, 676712590, 676752044, 676773486, 676784566, 676728602, 676734976, 676706602, 676759138, 676708622,
676772382, 676759968, 676717832, 676790074, 676714094, 676761430, 676737640, 676736010, 676780638, 676744724, 676784312, 676752724, 676695698, 676749488, 676702968, 676734886, 676749318, 676728832, 676746432, 676720504, 676757280, 676785574, 676756740, 676753100, 676717698,
676791146, 676737042, 676723338, 676761480, 676790548, 676749698, 676756386, 676740816, 676720488, 676719924, 676766442, 676733142, 676727982, 676705096, 676729140, 676729588, 676718396, 676763490, 676745794, 676772014, 676787592, 676734806, 676748424, 676780960, 676771454,
676735028, 676762928, 676772190, 676791382, 676737174, 676721394, 676758538, 676776246, 676741784, 676778524, 676789904, 676738880, 676722094, 676790132, 676784532, 676751114, 676774400, 676759376, 676784768, 676773892, 676774220, 676736000, 676752672, 676710826, 676714882,
676763906, 676735742, 676784102, 676720864, 676775950, 676766082, 676740850, 676769286, 676769422, 676721880, 676793858, 676794850, 676767352, 676735878, 676726656, 676739650, 676729938, 676731722, 676768244, 676738696, 676748190, 676729640, 676723806, 676752748, 676717726,
676788774, 676789162, 676729802, 676777814, 676743448, 676740946, 676765058, 676710030, 676738908, 676759434, 676776232, 676792836, 676776074, 676742372, 676759612, 676717626, 676714978, 676790994, 676758834, 676709910, 676742438, 676774254, 676704180, 676749134, 676716912,
676792570, 676791858, 676720714, 676763092, 676709232, 676790130, 676764114, 676726730, 676749620, 676790134, 676719710, 676698176, 676779244, 676755548, 676782554, 676725560, 676777952, 676701210, 676754084, 676785048, 676767560, 676707710, 676714026, 676743964, 676749748,
676792422, 676762820, 676735302, 676758480, 676792674, 676706732, 676728498, 676727358, 676787148, 676729244, 676782652, 676778984, 676719020, 676711850, 676748520, 676747378, 676716274, 676763826, 676792970, 676723644, 676776704, 676746056, 676771474, 676746062, 676737720,
676748982, 676709412, 676745832, 676737800, 676764664, 676710884, 676714754, 676791094, 676734810, 676764330, 676740034, 676732830, 676754350, 676770218, 676712628, 676728958, 676761388, 676737410, 676761376, 676794502, 676748254, 676780138, 676727852, 676761932, 676735458,
676785842, 676744852, 676721592, 676731926, 676732538, 676770422, 676774136, 676715016, 676726078, 676708290, 676766900, 676738396, 676735584, 676741162, 676723262, 676754364, 676724326, 676785408, 676734606, 676737556, 676710680, 676734840, 676714428, 676752322, 676760746,
676783966, 676721930, 676746804, 676705478, 676743086, 676787268, 676761734, 676773960, 676780480, 676778112, 676735854, 676794058, 676757376, 676766852, 676738728, 676741196, 676748774, 676729534, 676792968, 676729600, 676789648, 676776124, 676751720, 676790312, 676765132,
676766720, 676766236, 676766602, 676763868, 676732540, 676738914, 676742988, 676731134, 676717468, 676735334, 676778772, 676735012, 676737782, 676735416, 676784564, 676752270, 676754026, 676752200, 676744032, 676701620, 676750170, 676759458, 676778638, 676727682, 676707330,
676707120, 676767568, 676730202, 676764464, 676772784, 676728732, 676741452, 676754180, 676749662, 676763768, 676793068, 676759388, 676781430, 676784054, 676709600, 676758702, 676767898, 676741298, 676706412, 676765080, 676745114, 676786540, 676725574, 676754252, 676753828,
676718000, 676781964, 676735728, 676788322, 676707952, 676748262, 676711168, 676743472, 676717102, 676713964, 676771640, 676766444, 676746030, 676746428, 676746052, 676754562, 676776414, 676721414, 676744288, 676710662, 676745540, 676735684, 676794634, 676794084, 676735502,
676770062, 676747866, 676781690, 676779338, 676730042, 676788644, 676728478, 676748948, 676706388, 676720842, 676788828, 676774570, 676734622, 676729304, 676725008, 676770196, 676726422, 676773902, 676725014, 676720004, 676749548, 676757192, 676791634, 676718920, 676757398,
676728350, 676731076, 676726976, 676707532, 676731622, 676750384, 676786660, 676790982, 676748248, 676765162, 676732380, 676721688, 676710584, 676755798, 676698116, 676780144, 676715754, 676728874, 676738108, 676714374, 676709590, 676726242, 676790718, 676739622, 676766784,
676724894, 676773142, 676713002, 676758358, 676759790, 676770082, 676755612, 676756436, 676748508, 676729754, 676774296, 676721358, 676729370, 676775728, 676721862, 676793036, 676794106, 676754914, 676715424, 676722810, 676721130, 676747194, 676746150, 676731156, 676723524,
676759570, 676751756, 676715058, 676726732, 676737998, 676763438, 676705304, 676735530, 676779076, 676728790, 676777310, 676756240, 676753252, 676713702, 676764474, 676787588, 676747606, 676774040, 676710270, 676762440, 676747008, 676763828, 676784672, 676697792, 676704392,
676712084, 676711522, 676728784, 676735828, 676759518, 676777660, 676710050, 676698372, 676747632, 676712724, 676714184, 676738388, 676704084, 676761944, 676728596, 676717694, 676760402, 676719132, 676700328, 676723120, 676698926, 676760898, 676790964, 676728906, 676743612,
676726056, 676747752, 676753012, 676767170, 676743478, 676773906, 676739220, 676721294, 676729276, 676773424, 676741424, 676772118, 676732790, 676789320, 676784706, 676741410, 676757310, 676728758, 676712670, 676722830, 676760126, 676790278, 676717228, 676782566, 676716504,
676776562, 676786866, 676741334, 676773088, 676722654, 676719228, 676771384, 676747674, 676775946, 676721702, 676776566, 676721924, 676746818, 676729064, 676708836, 676783510, 676735686, 676697170, 676782936, 676774582, 676750262, 676705456, 676706432, 676702716, 676721166,
676713066, 676739064, 676735490, 676733012, 676765484, 676748428, 676757740, 676729936, 676774830, 676764522, 676761022, 676758458, 676741368, 676745712, 676790098, 676731020, 676760830, 676705844, 676746668, 676753690, 676759932, 676726156, 676791352, 676792860, 676750434,
676722134, 676785662, 676782480, 676793052, 676789694, 676780678, 676730420, 676713282, 676698126, 676770444, 676728246, 676699574, 676704334, 676756344, 676706084, 676714678, 676727548, 676792744, 676772362, 676720706, 676737448, 676743180, 676751668, 676740092, 676736012,
676787700, 676728730, 676742908, 676716674, 676785200, 676764352, 676717054, 676738218, 676783622, 676770702, 676716532, 676744858, 676764140, 676757150, 676787568, 676790232, 676776164, 676730040, 676718714, 676770208, 676791654, 676741896, 676750676, 676704786, 676706782,
676749248, 676787938, 676737682, 676783406, 676697816, 676738630, 676713098, 676699198, 676733602, 676782214, 676777492, 676763760, 676781912, 676793488, 676742938, 676785730, 676774604, 676765948, 676704092, 676727344, 676790556, 676773482, 676788028, 676755760, 676703802,
676739078, 676789106, 676744024, 676738282, 676742072, 676765070, 676699220, 676789902, 676722790, 676740660, 676723272, 676755836, 676743882, 676754556, 676763652, 676784648, 676729208, 676747070, 676734406, 676753556, 676729804, 676776360, 676724820, 676715300, 676724488,
676751364, 676717822, 676777172, 676790120, 676733954, 676761732, 676712848, 676710568, 676731724, 676737418, 676792594, 676760734, 676762664, 676729252, 676732544, 676743946, 676779872, 676718626, 676719232, 676734950, 676731792, 676730048, 676794776, 676764962, 676772024,
676761468, 676787478, 676776684, 676718232, 676767346, 676728392, 676710750, 676700652, 676718242, 676704516, 676697738, 676791406, 676750188, 676741248, 676747224, 676748242, 676729530, 676784702, 676764428, 676751716, 676772350, 676739390, 676735868, 676729602, 676755494,
676750326, 676750524, 676711170, 676742208, 676753804, 676721720, 676751530, 676744876, 676783812, 676706992, 676756784, 676747016, 676760810, 676771460, 676775598, 676699918, 676775108, 676733948, 676790128, 676790170, 676763636, 676789432, 676720116, 676790870, 676715444,
676715532, 676725212, 676728628, 676772194, 676706664, 676791618, 676773580, 676787676, 676724316, 676769380, 676791476, 676736088, 676714068, 676719470, 676750696, 676732642, 676740728, 676754770, 676778900, 676716742, 676765612, 676749056, 676749644, 676780060, 676720602,
676785270, 676792034, 676785182, 676726780, 676727026, 676713638, 676760192, 676714974, 676729098, 676791692, 676764954, 676735098, 676706334, 676752342, 676721590, 676781946, 676759982, 676717696, 676765564, 676706164, 676788310, 676762634, 676730254, 676700432, 676751314,
676771000, 676792592, 676762600, 676756152, 676724424, 676718960, 676767508, 676733066, 676708932, 676726376, 676755842, 676776186, 676763788, 676789444, 676716096, 676732818, 676744528, 676713076, 676704628, 676752184, 676741216, 676747542, 676729188, 676741062, 676782518,
676751216, 676736482, 676743212, 676714078, 676733390, 676709090, 676776466, 676774562, 676716402, 676763268, 676759808, 676764138, 676723696, 676730440, 676772818, 676755260, 676711898, 676744318, 676782200, 676741710, 676727546, 676781366, 676781452, 676740418, 676747950,
676732614, 676790230, 676736470, 676780764, 676770712, 676785252, 676732522, 676740570, 676774324, 676707212, 676785096, 676715258, 676784136, 676785690, 676711660, 676779450, 676773254, 676737960, 676738884, 676754068, 676781150, 676787944, 676761992, 676771682, 676769252,
676768260, 676734696, 676743260, 676723826, 676743562, 676703790, 676789074, 676784576, 676738852, 676725394, 676715430, 676721910, 676777822, 676705646, 676733256, 676772030, 676739732, 676709626, 676719942, 676769806, 676765438, 676734702, 676760812, 676743890, 676785674,
676784654, 676762202, 676792232, 676732734, 676774060, 676756552, 676759324, 676707632, 676765954, 676757374, 676775620, 676753688, 676744778, 676715740, 676708346, 676720984, 676702888, 676761216, 676780790, 676774316, 676719310, 676774050, 676746606, 676772752, 676788762,
676706644, 676757788, 676771752, 676780120, 676706376, 676751328, 676704504, 676715042, 676744668, 676725242, 676747968, 676733208, 676747210, 676745500, 676716334, 676744458, 676789542, 676738564, 676721440, 676766570, 676704160, 676731472, 676728380, 676757116, 676725908,
676751234, 676733112, 676733710, 676775324, 676781294, 676781426, 676784142, 676712774, 676739936, 676735606, 676726496, 676707752, 676751230, 676788048, 676760168, 676774670, 676720070, 676744136, 676769018, 676717522, 676761598, 676715610, 676751576, 676736162, 676725228,
676751238, 676747650, 676751288, 676758000, 676726762, 676712692, 676730416, 676745418, 676720902, 676721496, 676764178, 676724224, 676727992, 676728748, 676744506, 676744584, 676748468, 676720528, 676754994, 676753024, 676745558, 676714778, 676697870, 676739558, 676708154,
676738736, 676723328, 676705180, 676732596, 676767454, 676762216, 676786612, 676773146, 676726884, 676783810, 676768322, 676770590, 676730760, 676769040, 676711078, 676706900, 676777292, 676751928, 676714782, 676765384, 676773040, 676760722, 676786800, 676736158, 676786080,
676760704, 676759816, 676700718, 676725884, 676765440, 676762384, 676784608, 676767868, 676753454, 676714156, 676733554, 676777836, 676765652, 676768172, 676785384, 676784782, 676777248, 676739246, 676754518, 676790966, 676791600, 676741202, 676781874, 676718962, 676761918,
676726880, 676781724, 676718318, 676789090, 676778340, 676771578, 676735914, 676765502, 676744098, 676747102, 676776440, 676769582, 676751132, 676716344, 676732686, 676708258, 676745810, 676740486, 676788324, 676727426, 676741910, 676755374, 676732768, 676714926, 676738550,
676750998, 676729452, 676772398, 676712682, 676764964, 676739804, 676706108, 676749946, 676742464, 676765882, 676779898, 676745096, 676751556, 676775512, 676758506, 676740956, 676756736, 676726644, 676790076, 676765350, 676775926, 676717418, 676739494, 676785928, 676735346,
676732776, 676793954, 676726134, 676710702, 676717588, 676725244, 676749890, 676721680, 676751966, 676753852, 676773060, 676776976, 676787878, 676742444, 676703194, 676705838, 676784170, 676793724, 676719882, 676706924, 676721120, 676745190, 676697926, 676733616, 676726020,
676754832, 676719086, 676764292, 676771508, 676714292, 676752048, 676707506, 676784700, 676740356, 676739540, 676734714, 676747502, 676753658, 676763070, 676725286, 676777916, 676767648, 676782234, 676785302, 676720868, 676787850, 676707762, 676738650, 676763666, 676718642,
676718708, 676753102, 676723492, 676781180, 676731668, 676701930, 676724476, 676735912, 676754226, 676713250, 676701348, 676735296, 676780496, 676710060, 676780896, 676745274, 676737594, 676724568, 676758162, 676755134, 676745052, 676729636, 676746828, 676734676, 676742858,
676759724, 676720140, 676770256, 676750006, 676715762, 676758002, 676726362, 676763340, 676788206, 676731110, 676753726, 676775982, 676737416, 676751304, 676770980, 676767310, 676780230, 676729164, 676717808, 676725494, 676714216, 676790190, 676715716, 676782642, 676733486,
676707572, 676764580, 676779486, 676762126, 676743940, 676790842, 676753714, 676763684, 676740074, 676755262, 676743144, 676757612, 676714084, 676720894, 676769768, 676775884, 676747954, 676777956, 676739178, 676735576, 676719406, 676728754, 676789170, 676759222, 676793424,
676747700, 676789116, 676777854, 676743716, 676768932, 676704954, 676775938, 676753982, 676757812, 676737686, 676715092, 676756688, 676785630, 676705480, 676743468, 676762666, 676749538, 676733674, 676785718, 676744572, 676704390, 676777204, 676774974, 676735608, 676713174,
676733690, 676752780, 676766828, 676739866, 676732352, 676791272, 676786558, 676757184, 676791868, 676752140, 676792092, 676737824, 676739120, 676757236, 676760914, 676746756, 676712330, 676707430, 676781318, 676776548, 676721524, 676780508, 676769368, 676752664, 676759080,
676750974, 676793384, 676761172, 676793250, 676705028, 676766296, 676775956, 676776096, 676736642, 676768160, 676724996, 676778128, 676737976, 676773934, 676704860, 676733764, 676791252, 676782168, 676746896, 676737468, 676732598, 676725262, 676744614, 676780192, 676773064,
676785932, 676740716, 676725454, 676751516, 676735536, 676784714, 676720346, 676731316, 676721526, 676716500, 676731840, 676757492, 676717888, 676745876, 676777206, 676749306, 676737924, 676702146, 676759408, 676729486, 676787496, 676764936, 676769418, 676759616, 676759666,
676705994, 676718578, 676780940, 676713764, 676770104, 676730786, 676742814, 676723442, 676770060, 676761290, 676698960, 676793836, 676756980, 676722944, 676705140, 676731088, 676794310, 676757320, 676787352, 676719190, 676777170, 676748980, 676749118, 676786578, 676721856,
676749070, 676755558, 676709676, 676757430, 676725632, 676720996, 676751168, 676720844, 676737122, 676744284, 676749820, 676776046, 676723482, 676761312, 676786668, 676728586, 676773578, 676776872, 676762344, 676770398, 676731252, 676722402, 676761270, 676789426, 676772476,
676764452, 676721116, 676766068, 676719656, 676734174, 676707380, 676715670, 676740000, 676776670, 676766256, 676777134, 676745714, 676704150, 676774014, 676780860, 676723448, 676719608, 676720562, 676702452, 676778130, 676720810, 676730038, 676745926, 676748804, 676711474,
676720470, 676740582, 676711156, 676763546, 676774506, 676742816, 676756288, 676703176, 676725906, 676730496, 676725338, 676785184, 676733576, 676788376, 676732792, 676728020, 676704004, 676785194, 676715904, 676716366, 676750486, 676715556, 676767468
